L-lysine degradation via saccharopine pathway in Trinickia violacea

Class: Amino-acid degradation. Proteins placed by automatic annotation (unreviewed entries).

Sub-pathway: glutaryl-CoA from L-lysine
Step 6 of 6: dihydrolipoyllysine-residue succinyltransferase (EC 2.3.1.61). Genes: odhB (FAZ95_12700, A0A4P8IM01)
  N(6)-[(R)-dihydrolipoyl]-L-lysyl-[protein] + succinyl-CoA = N(6)-[(R)-S(8)-succinyldihydrolipoyl]-L-lysyl-[protein] + CoA [RHEA:15213]
